TCA cycle in Desulfuromonas soudanensis WTL

Genome GCF_001278055.1 (Thermodesulfobacteriota); 14 of 16 orthologous groups present.

- GltA, Citrate synthase (COG0372; EC 2.3.3.16): DSOUD_RS05025 (WP_053549975.1, 443 aa)
- AcnA, Aconitase A (COG1048; EC 4.2.1.3): DSOUD_RS03690 (WP_053549734.1, 646 aa), DSOUD_RS13495 (WP_053551500.1, 915 aa)
- AcnB, Aconitase B (COG1049; EC 4.2.1.3): DSOUD_RS07340 (WP_053552326.1, 843 aa)
- IcdM, Isocitrate dehydrogenase (COG2838; EC 1.1.1.42): DSOUD_RS07235 (WP_053550382.1, 741 aa)
- LeuB, Isocitrate dehydrogenase (COG0473; EC 1.1.1.42): DSOUD_RS06640 (WP_053550274.1, 362 aa)
- SucA, 2-oxoglutarate dehydrogenase complex, dehydrogenase (E1) component (COG0567; EC 1.2.4.2): DSOUD_RS15400 (WP_096335451.1, 893 aa)
- SucD, Succinyl-CoA synthetase, alpha subunit (COG0074; EC 6.2.1.5): DSOUD_RS16895 (WP_053552104.1, 291 aa)
- SucC, Succinyl-CoA synthetase, beta subunit (COG0045; EC 6.2.1.5): DSOUD_RS16900 (WP_053552105.1, 398 aa)
- SdhA, Succinate dehydrogenase, flavoprotein subunit (COG1053; EC 1.3.5.1): DSOUD_RS08030 (WP_053550523.1, 638 aa)
- SdhB/FrdB, Succinate dehydrogenase, Fe-S protein subunit (COG0479; EC 1.3.5.1): DSOUD_RS08035 (WP_053550524.1, 249 aa), DSOUD_RS13475 (WP_053551496.1, 319 aa)
- TtdA, Fumarate hydratase class I, N-terminal domain (COG1951; EC 4.2.1.2): DSOUD_RS10845 (WP_053551029.1, 539 aa)
- FumA, Fumarate hydratase class I, C-terminal domain (COG1838; EC 4.2.1.2): DSOUD_RS10845 (WP_053551029.1, 539 aa)
- FumC, Fumarase hydratase, class II (COG0114; EC 4.2.1.2): DSOUD_RS01400 (WP_053549319.1, 468 aa)
- Mdh, Malate dehydrogenase (COG0039; EC 1.1.1.37): DSOUD_RS07230 (WP_053550381.1, 318 aa)
Not found in this genome: Icd (COG0538), AllD (COG2055)
